MapMan bin: RNA biosynthesis > transcriptional regulation > Homeobox  transcription factor superfamily > transcription factor (HD-ZIP IV)
Species: Phyllostachys edulis
Database: MapMan bin assignment (PLAZA 5.0)
Identifier: 15.5.3.3
Parent bin: RNA biosynthesis > transcriptional regulation > Homeobox  transcription factor superfamily

Genes assigned to this bin (29):
PH02Gene03325 PH02Gene39909 PH02Gene03913 PH02Gene21364 PH02Gene30622 PH02Gene37177 PH02Gene02489 PH02Gene31683 PH02Gene35267 PH02Gene42653 PH02Gene01504 PH02Gene10140 PH02Gene15733 PH02Gene25953 PH02Gene01903 PH02Gene01862 PH02Gene39553 PH02Gene32116 PH02Gene33968 PH02Gene26214 PH02Gene02601 PH02Gene32212 PH02Gene24136 PH02Gene07226 PH02Gene00786
PH02Gene37222 PH02Gene49162 PH02Gene38521 PH02Gene00569
